A KEGG organism pathway
Organism: Knoellia sp. S7-12 (Prokaryotes > Bacteria > Actinomycetota > Knoellia)
Derived from the reference map by orthology, which does not show that the pathway is active here.
Only part of this genome's gene assignments is listed here.

Reaction sequence 1 (genes listed for only part of it)
1. L-Ornithine <=> L-Glutamate 5-semialdehyde. L-Ornithine + 2-Oxoglutarate <=> L-Glutamate 5-semialdehyde + L-Glutamate (R00667, EC 2.6.1.13). Catalysed by ornithine--oxo-acid transaminase: rocD (V6K52_12375).
2. L-Glutamate 5-semialdehyde <=> (S)-1-Pyrroline-5-carboxylate. L-Glutamate 5-semialdehyde <=> (S)-1-Pyrroline-5-carboxylate + H2O (R03314). Non-enzymatic.
3. (S)-1-Pyrroline-5-carboxylate <=> L-Proline. L-Proline + NAD+ <=> (S)-1-Pyrroline-5-carboxylate + NADH + H+ (R01248, EC 1.5.1.2). Catalysed by pyrroline-5-carboxylate reductase: proC (V6K52_04380). Alternatively: L-Proline + NADP+ <=> (S)-1-Pyrroline-5-carboxylate + NADPH + H+ (R01251, EC 1.5.1.2). Catalysed by pyrroline-5-carboxylate reductase: proC.
4. L-Proline => (S)-1-Pyrroline-5-carboxylate. Reaction R01253.

Further reactions
- Agmatine => Putrescine. Agmatine + H2O <=> Putrescine + Urea (R01157, EC 3.5.3.11). Catalysed by agmatinase: speB (V6K52_05075).
- N4-Acetylaminobutanal => 4-Acetamidobutanoate. N4-Acetylaminobutanal + NAD+ + H2O <=> 4-Acetamidobutanoate + NADH + H+ (R05050, EC 1.2.1.3). Catalysed by aldehyde dehydrogenase (NAD+): V6K52_14925.
- L-Glutamate => L-Glutamyl 5-phosphate. ATP + L-Glutamate <=> ADP + L-Glutamyl 5-phosphate (R00239, EC 2.7.2.11). Catalysed by glutamate 5-kinase: proB (V6K52_12860).
- L-Glutamate 5-semialdehyde => L-Glutamate. L-Glutamate 5-semialdehyde + NADP+ + H2O <=> L-Glutamate + NADPH + H+ (R13148, EC 1.2.1.88). Catalysed by 1-pyrroline-5-carboxylate dehydrogenase: pruA (V6K52_14260).
- L-Arginine => L-Ornithine. L-Arginine + H2O <=> L-Ornithine + Urea (R00551, EC 3.5.3.1). Catalysed by arginase: V6K52_04825.
- 4-Aminobutyraldehyde => 4-Aminobutanoate. 4-Aminobutyraldehyde + NADP+ + H2O <=> 4-Aminobutanoate + NADPH + H+ (R01986, EC 1.2.1.3). Catalysed by aldehyde dehydrogenase (NAD+): V6K52_14925.
- 4-Aminobutyraldehyde => 4-Aminobutanoate. 4-Aminobutyraldehyde + NAD+ + H2O <=> 4-Aminobutanoate + NADH + H+ (R02549, EC 1.2.1.3). Catalysed by aldehyde dehydrogenase (NAD+): V6K52_14925.
- L-Glutamate 5-semialdehyde => L-Glutamate. L-Glutamate 5-semialdehyde + NAD+ + H2O <=> L-Glutamate + NADH + H+ (R00245, EC 1.2.1.88). Catalysed by 1-pyrroline-5-carboxylate dehydrogenase: pruA.
- (S)-1-Pyrroline-5-carboxylate => L-Glutamate. (S)-1-Pyrroline-5-carboxylate + NAD+ + 2 H2O <=> L-Glutamate + NADH + H+ (R00707, EC 1.2.1.88). Catalysed by 1-pyrroline-5-carboxylate dehydrogenase: pruA.
- L-1-Pyrroline-3-hydroxy-5-carboxylate => Hydroxyproline. Hydroxyproline + NAD+ <=> L-1-Pyrroline-3-hydroxy-5-carboxylate + NADH + H+ (R03291, EC 1.5.1.2). Catalysed by pyrroline-5-carboxylate reductase: proC.
- L-1-Pyrroline-3-hydroxy-5-carboxylate => Hydroxyproline. Hydroxyproline + NADP+ <=> L-1-Pyrroline-3-hydroxy-5-carboxylate + NADPH + H+ (R03293, EC 1.5.1.2). Catalysed by pyrroline-5-carboxylate reductase: proC.
- L-4-Hydroxyglutamate semialdehyde => L-erythro-4-Hydroxyglutamate. L-erythro-4-Hydroxyglutamate + NADH + H+ <=> L-4-Hydroxyglutamate semialdehyde + NAD+ + H2O (R05051, EC 1.2.1.88). Catalysed by 1-pyrroline-5-carboxylate dehydrogenase: pruA.
- L-erythro-4-Hydroxyglutamate => (4R)-4-Hydroxy-2-oxoglutarate. L-erythro-4-Hydroxyglutamate + 2-Oxoglutarate <=> (4R)-4-Hydroxy-2-oxoglutarate + L-Glutamate (R05052, EC 2.6.1.1). Catalysed by aspartate aminotransferase: V6K52_15780.
- L-1-Pyrroline-3-hydroxy-5-carboxylate => L-erythro-4-Hydroxyglutamate. L-1-Pyrroline-3-hydroxy-5-carboxylate + NAD+ + 2 H2O <=> L-erythro-4-Hydroxyglutamate + NADH + H+ (R04444, EC 1.2.1.88). Catalysed by 1-pyrroline-5-carboxylate dehydrogenase: pruA.
- L-1-Pyrroline-3-hydroxy-5-carboxylate => L-erythro-4-Hydroxyglutamate. L-1-Pyrroline-3-hydroxy-5-carboxylate + NADP+ + 2 H2O <=> L-erythro-4-Hydroxyglutamate + NADPH + H+ (R04445, EC 1.2.1.88). Catalysed by 1-pyrroline-5-carboxylate dehydrogenase: pruA.

The pathway described above: Arginine and proline metabolism - Knoellia sp. S7-12
KEGG pathway kno00330
Class: Metabolism > Amino acid metabolism

Modules complete in this genome
- Proline biosynthesis, glutamate => proline (M00015)
- Proline metabolism (M00972)
